# Benzoate degradation - Candidatus Methanoliparum sp. LAM-1
KEGG pathway melu00362
Organism: Candidatus Methanoliparum sp. LAM-1 (Prokaryotes > Archaea > Methanobacteriota > Methanoliparum)
Derived from the reference map by orthology, which does not show that the pathway is active here.
Class: Metabolism > Xenobiotics biodegradation and metabolism

## Reactions
* 3-Oxoadipyl-CoA => Succinyl-CoA + Acetyl-CoA. Succinyl-CoA + Acetyl-CoA <=> CoA + 3-Oxoadipyl-CoA (R00829, EC 2.3.1.16). Catalysed by acetyl-CoA acyltransferase: MTLP_01450, MTLP_07290.
* 3-Oxopimeloyl-CoA => Glutaryl-CoA. 3-Oxopimeloyl-CoA + CoA <=> Glutaryl-CoA + Acetyl-CoA (R05586, EC 2.3.1.16). Catalysed by acetyl-CoA acyltransferase: MTLP_01450, MTLP_07290.
* (S)-3-Hydroxybutanoyl-CoA => Acetoacetyl-CoA. (S)-3-Hydroxybutanoyl-CoA + NADP+ <=> Acetoacetyl-CoA + NADPH + H+ (R01976, EC 1.1.1.157). Catalysed by 3-hydroxybutyryl-CoA dehydrogenase: hbd (MTLP_01420).
* Acetoacetyl-CoA => Acetyl-CoA. 2 Acetyl-CoA <=> CoA + Acetoacetyl-CoA (R00238, EC 2.3.1.16, 2.3.1.9). Catalysed by acetyl-CoA C-acetyltransferase: MTLP_05150; acetyl-CoA acyltransferase: MTLP_01450, MTLP_07290.
